AMP biosynthesis via salvage pathway in Komagataeibacter europaeus

Class: Purine metabolism. Proteins placed by automatic annotation (unreviewed entries).

Sub-pathway: AMP from ADP
Step 1 of 1: adenylate kinase (EC 2.7.4.3). Genes: adk (KOEU_02920, A0A0M0EM21)
  AMP + ATP = 2 ADP [RHEA:12973]

Sub-pathway: AMP from adenine
Step 1 of 1: adenine phosphoribosyltransferase (EC 2.4.2.7). Genes: apt1 (KOEU_08240, A0A0M0EJX0)
  AMP + diphosphate = 5-phospho-alpha-D-ribose 1-diphosphate + adenine [RHEA:16609]
